One subsystem of AGORA2 Clostridium cochlearium NCTC13027, a genome-scale metabolic model of Clostridium cochlearium NCTC13027, version 2.01: 10 reactions and 8 genes.

- ATP + Nicotinamide adenine dinucleotide → ADP + proton + Nicotinamide adenine dinucleotide phosphate in the cytosol. NAD Kinase (EC 2.7.1.23), encoded by CKV72_RS06475.
- dTTP + Nicotinamide adenine dinucleotide → dTDP + proton + Nicotinamide adenine dinucleotide phosphate in the cytosol. NAD kinase (dTTP) (EC 2.7.1.23), encoded by CKV72_RS06475.
- hydrogenphosphate + N-Ribosylnicotinamide ⇌ proton + Nicotinamide + alpha-D-Ribose 1-phosphate in the cytosol. Purine-Nucleoside Phosphorylase (EC 2.4.2.-, 2.4.2.1), encoded by (CKV72_RS06420 or deoD) or CKV72_RS06420.
- proton + Nicotinate + alpha-D-Ribose 1-phosphate ⇌ Nicotinate D-ribonucleoside + hydrogenphosphate in the cytosol. nucleotide phosphatase (EC 2.4.2.1), encoded by CKV72_RS06420 or deoD.
- ATP + Deamino-NAD+ + Ammonium → AMP + proton + Nicotinamide adenine dinucleotide + Diphosphate in the cytosol. NAD synthase (nh3) (EC 6.3.1.5, 6.3.5.1), encoded by CKV72_RS02720.
- ATP + Deamino-NAD+ + L-glutamine + Water → AMP + L-glutamate + proton + Nicotinamide adenine dinucleotide + Diphosphate in the cytosol. NAD Synthase (Glutamine-Hydrolysing) (EC 6.3.5.1), encoded by CKV72_RS02720.
- proton + Nicotinate + 5-Phospho-alpha-D-ribose 1-diphosphate → Nicotinate D-ribonucleotide + Diphosphate in the cytosol. NAPRTase (EC 2.4.2.11), encoded by CKV72_RS03840.
- ATP + proton + Nicotinate D-ribonucleotide → Deamino-NAD+ + Diphosphate in the cytosol. Nicotinate-Nucleotide Adenylyltransferase (EC 2.7.7.1, 2.7.7.18), encoded by nadD.
- 5,6-Dimethylbenzimidazole + Nicotinate D-ribonucleotide → N1-(5-Phospho-alpha-D-ribosyl)-5,6-dimethylbenzimidazole + proton + Nicotinate in the cytosol. Nicotinate-nucleotide dimethylbenzimidazole phosphoribosyltransferase (EC 2.4.2.21), encoded by cobT.
- Water + Nicotinate D-ribonucleotide → Nicotinate D-ribonucleoside + hydrogenphosphate in the cytosol. Nicotinate D-Ribonucleotide Phosphohydrolase (EC 3.1.3.-, 3.1.3.5), encoded by CKV72_RS08425.

Subsystem: NAD metabolism